Siroheme biosynthesis in Cecembia lonarensis LW9

Class: Porphyrin-containing compound metabolism. Proteins placed by automatic annotation (unreviewed entries).

Sub-pathway: sirohydrochlorin from precorrin-2
Step 1 of 1: precorrin-2 dehydrogenase (EC 1.3.1.76). Genes: cysG_1 (B879_00831, K1LJX5)
  precorrin-2 + NAD(+) = sirohydrochlorin + NADH + 2 H(+) [RHEA:15613]
